L-asparagine degradation I

Organism: Dianthus caryophyllus
Source: CarnationCyc enzyme list, placed on PMN pathways by enzyme name (computationally predicted pathway/genome database)

Reactions in order:
1. L-asparagine + H2O => L-aspartate + ammonium (EC 3.5.1.38, 3.5.1.1; ASPARAGHYD-RXN; location: periplasm (sensu Gram-negative Bacteria), cytosol)
   enzyme: L-asparaginase, encoded by DCA35422, DCA25943, DCA19199, DCA12600
   enzyme: asparaginase, encoded by DCA19198, DCA21552, DCA27687, DCA28276

Genes (8): DCA35422, DCA25943, DCA19198, DCA19199, DCA21552, DCA27687, DCA28276, DCA12600

Identifier: ASPARAGINE-DEG1-PWY
Pathway class: L-asparagine Degradation
Evidence in the reference record: experimental

Summary (from the reference record of this pathway):
Asparagine is the first amino acid discovered in plants. It is the major nitrogen transport and storage compound. In plants, asparagine is further metabolized in two routes, via asparaginase (see asparagine degradation I) or asparagine aminotransferase (see asparagine degradation II). Studies in pea suggested that the predominant route differs in different tissues. The asparaginase pathway predominates in seeds, whereas the aminotransferase pathway predominates in leaves. In the asparaginase pathway, as depicted here, asparagine is deaminated to release aspartate and ammonia. The liberated ammonia is reassimilated and utilized in synthesis of all nitrogen-containing-compounds of the cell and in particular the amino acids. In plants, there is no evidence that the other product aspartate is further metabolized to phosphoenolpyruvate as depicted in the MetaCyc human pathway (asparagine degradation I).
